A KEGG organism pathway
Organism: Citrobacter arsenatis (Prokaryotes > Bacteria > Enterobacteria > Citrobacter)
Genes are placed on KEGG's reference pathway by orthology. The organism may not use every step.

Reactions:
* 2-Hydroxy-2,4-pentadienoate => 4-Hydroxy-2-oxopentanoate. 2-Hydroxy-2,4-pentadienoate + H2O <=> 4-Hydroxy-2-oxopentanoate (R02601, EC 4.2.1.80). Catalysed by 2-keto-4-pentenoate hydratase: mhpD (E1B03_06455).
* 4-Hydroxy-2-oxopentanoate => Pyruvate + Acetaldehyde. Acetaldehyde + Pyruvate <=> 4-Hydroxy-2-oxopentanoate (R00750, EC 4.1.3.39). Catalysed by 4-hydroxy 2-oxovalerate aldolase: dmpG (E1B03_06465).
* Acetaldehyde => Acetyl-CoA. Acetaldehyde + CoA + NAD+ <=> Acetyl-CoA + NADH + H+ (R00228, EC 1.2.1.10). Catalysed by acetaldehyde dehydrogenase: E1B03_06460.
* 2-Hydroxymuconate <=> gamma-Oxalocrotonate (R03966, EC 5.3.2.6). Catalysed by 4-oxalocrotonate tautomerase: pptA (E1B03_13495).

This pathway is Dioxin degradation - Citrobacter arsenatis.
KEGG pathway cars00621
Class: Metabolism > Xenobiotics biodegradation and metabolism

Dioxins and dioxin-like compounds, including PCDDs, PCDFs and PCBs, are persistent organic pollutants (POPs) that are resistant to environmental degradation. However, POPs can be degraded by certain microorganisms with acquisition of a novel set of enzymes, such as biphenyl degradation by Paraburkholderia xenovorans LB400 involving four novel enzymes encoded in operon-like structures. DDT, another POP, and carbazol are also known to be degraded in similar pathways.
